# Photosynthesis > photophosphorylation > chlororespiration > non-heme diiron quinol oxidase (PTOX)

Organism: Olea europaea
Source: MapMan bin assignment (PLAZA 5.0)

Genes assigned to this bin (1):
- Oeu002752.3

Identifier: 1.1.8.2
Parent bin: Photosynthesis > photophosphorylation > chlororespiration
